# Protein modification > phosphorylation > protein serine/threonine phosphatase superfamily > PPM/PP2C Mn/Mg-dependent phosphatase families > clade I phosphatase

Organism: Musa acuminata
Source: MapMan bin assignment (PLAZA 5.0)

Genes assigned to this bin (3):
- Ma04_g12790
- Ma06_g05560
- Ma10_g23890

Identifier: 18.4.25.2.9
Parent bin: Protein modification > phosphorylation > protein serine/threonine phosphatase superfamily > PPM/PP2C Mn/Mg-dependent phosphatase families
